Organism: Aureobasidium subglaciale EXF-2481. Proteins placed by automatic annotation (unreviewed entries).

Sub-pathway: AMP from IMP
Step 1 of 2: adenylosuccinate synthase (EC 6.3.4.4). Genes: AUEXF2481DRAFT_42651 (A0A074YAE4)
  IMP + L-aspartate + GTP = N(6)-(1,2-dicarboxyethyl)-AMP + GDP + phosphate + 2 H(+) [RHEA:15753]
Step 2 of 2: adenylosuccinate lyase (EC 4.3.2.2). Genes: AUEXF2481DRAFT_36277 (A0A074YMB8)
  N(6)-(1,2-dicarboxyethyl)-AMP = fumarate + AMP [RHEA:16853]
  (2S)-2-[5-amino-1-(5-phospho-beta-D-ribosyl)imidazole-4-carboxamido]succinate = 5-amino-1-(5-phospho-beta-D-ribosyl)imidazole-4-carboxamide + fumarate [RHEA:23920]

Pathway: AMP biosynthesis via de novo pathway (purine metabolism) in Aureobasidium subglaciale EXF-2481.
